D-tagatose 6-phosphate degradation in Globicatella sulfidifaciens DSM 15739

Class: Carbohydrate metabolism. Proteins placed by automatic annotation (unreviewed entries).

Sub-pathway: D-glyceraldehyde 3-phosphate and glycerone phosphate from D-tagatose 6-phosphate
Step 1 of 2: tagatose-6-phosphate kinase (EC 2.7.1.144). Genes: SAMN02746011_00168 (A0A1T4JMC9)
  D-tagatofuranose 6-phosphate + ATP = D-tagatofuranose 1,6-bisphosphate + ADP + H(+) [RHEA:12420]
